L-threonine biosynthesis in Aquimarina atlantica

Class: Amino-acid biosynthesis. Proteins placed by automatic annotation (unreviewed entries).

Sub-pathway: L-threonine from L-aspartate
Step 1 of 5: aspartate kinase (EC 2.7.2.4). Genes: ATO12_05165 (A0A023BPM4), ATO12_24870 (A0A023BQH1), ATO12_11885 (A0A023BWL6)
  L-aspartate + ATP = 4-phospho-L-aspartate + ADP [RHEA:23776]
Step 1 of 5: aspartate kinase (EC 2.7.2.4); homoserine dehydrogenase (EC 1.1.1.3). Genes: ATO12_12220 (A0A023BY36), ATO12_01765 (A0A023BZX8)
  L-aspartate + ATP = 4-phospho-L-aspartate + ADP [RHEA:23776]
  L-homoserine + NAD(+) = L-aspartate 4-semialdehyde + NADH + H(+) [RHEA:15757]
  L-homoserine + NADP(+) = L-aspartate 4-semialdehyde + NADPH + H(+) [RHEA:15761]
Step 2 of 5: aspartate-semialdehyde dehydrogenase (EC 1.2.1.11). Genes: asd (ATO12_09875, A0A023BZJ0)
  L-aspartate 4-semialdehyde + phosphate + NADP(+) = 4-phospho-L-aspartate + NADPH + H(+) [RHEA:24284]
Step 3 of 5: homoserine dehydrogenase (EC 1.1.1.3). Genes: ATO12_13835 (A0A023BVI9)
  L-homoserine + NADP(+) = L-aspartate 4-semialdehyde + NADPH + H(+) [RHEA:15761]
Step 4 of 5: homoserine kinase (EC 2.7.1.39). Genes: thrB (ATO12_01760, A0A023C008)
  L-homoserine + ATP = O-phospho-L-homoserine + ADP + H(+) [RHEA:13985]
Step 5 of 5: threonine synthase (EC 4.2.3.1). Genes: ATO12_14505 (A0A023BWT2), ATO12_01755 (A0A023C0Z1)
  O-phospho-L-homoserine + H2O = L-threonine + phosphate [RHEA:10840]

Not placed at a step:
Other members. Genes: ATO12_13665 (A0A023BVC3)
